Dimethylallyl diphosphate biosynthesis in Erythrobacter aureus

Class: Isoprenoid biosynthesis. Proteins placed by automatic annotation (unreviewed entries).

Sub-pathway: dimethylallyl diphosphate from (2E)-4-hydroxy-3-methylbutenyl diphosphate
Step 1 of 1: 4-hydroxy-3-methylbut-2-enyl diphosphate reductase (EC 1.17.7.4). Genes: ispH (DVR09_06110, A0A345YDG7)
  isopentenyl diphosphate + 2 oxidized [2Fe-2S]-[ferredoxin] + H2O = (2E)-4-hydroxy-3-methylbut-2-enyl diphosphate + 2 reduced [2Fe-2S]-[ferredoxin] + 2 H(+) [RHEA:24488]
  dimethylallyl diphosphate + 2 oxidized [2Fe-2S]-[ferredoxin] + H2O = (2E)-4-hydroxy-3-methylbut-2-enyl diphosphate + 2 reduced [2Fe-2S]-[ferredoxin] + 2 H(+) [RHEA:24825]
